Solute transport > primary active transport > VHP PPase family > proton-translocating pyrophosphatase (VHP2)
Trifolium pratense, MapMan bin assignment (PLAZA 5.0)

Identifier: 24.1.4.2
Parent bin: Solute transport > primary active transport > VHP PPase family

Genes assigned to this bin (1):
- TPR.G38716
